Organism: Tarenaya hassleriana
Source: MapMan bin assignment (PLAZA 5.0)

Genes assigned to this bin (7):
THA.LOC104824930, THA.LOC104804190, THA.LOC104807647, THA.LOC104811075, THA.LOC104807533, THA.LOC104826499, THA.LOC104805766

MapMan bin: Cytoskeleton organisation > microtubular network > alpha-beta-Tubulin heterodimer > component alpha-Tubulin
Identifier: 20.1.1.1
Parent bin: Cytoskeleton organisation > microtubular network > alpha-beta-Tubulin heterodimer
